Mitochondrial fatty acid beta-oxidation in Halcyon senegalensis

Class: Lipid metabolism. Proteins placed by automatic annotation (unreviewed entries).

Member: long-chain-acyl-CoA dehydrogenase (EC 1.3.8.8). Genes: Acadl (HALSEN_R08358, A0A851Z0X7)
  hexanoyl-CoA + oxidized [electron-transfer flavoprotein] + H(+) = (2E)-hexenoyl-CoA + reduced [electron-transfer flavoprotein] [RHEA:43464]
  oxidized [electron-transfer flavoprotein] + hexadecanoyl-CoA + H(+) = (2E)-hexadecenoyl-CoA + reduced [electron-transfer flavoprotein] [RHEA:43448]
  tetradecanoyl-CoA + oxidized [electron-transfer flavoprotein] + H(+) = (2E)-tetradecenoyl-CoA + reduced [electron-transfer flavoprotein] [RHEA:47316]
  dodecanoyl-CoA + oxidized [electron-transfer flavoprotein] + H(+) = (2E)-dodecenoyl-CoA + reduced [electron-transfer flavoprotein] [RHEA:47296]
  decanoyl-CoA + oxidized [electron-transfer flavoprotein] + H(+) = (2E)-decenoyl-CoA + reduced [electron-transfer flavoprotein] [RHEA:48176]
  octanoyl-CoA + oxidized [electron-transfer flavoprotein] + H(+) = (2E)-octenoyl-CoA + reduced [electron-transfer flavoprotein] [RHEA:48180]
  a long-chain 2,3-saturated fatty acyl-CoA + oxidized [electron-transfer flavoprotein] + H(+) = a long-chain (2E)-enoyl-CoA + reduced [electron-transfer flavoprotein] [RHEA:17721]
  eicosanoyl-CoA + oxidized [electron-transfer flavoprotein] + H(+) = (2E)-eicosenoyl-CoA + reduced [electron-transfer flavoprotein] [RHEA:47236]
  oxidized [electron-transfer flavoprotein] + (9Z)-octadecenoyl-CoA + H(+) = (2E,9Z)-octadecadienoyl-CoA + reduced [electron-transfer flavoprotein] [RHEA:47300]
  octadecanoyl-CoA + oxidized [electron-transfer flavoprotein] + H(+) = (2E)-octadecenoyl-CoA + reduced [electron-transfer flavoprotein] [RHEA:47240]
  docosanoyl-CoA + oxidized [electron-transfer flavoprotein] + H(+) = (2E)-docosenoyl-CoA + reduced [electron-transfer flavoprotein] [RHEA:47228]
  (5Z)-tetradecenoyl-CoA + oxidized [electron-transfer flavoprotein] + H(+) = (2E,5Z)-tetradecadienoyl-CoA + reduced [electron-transfer flavoprotein] [RHEA:47448]
  tetracosanoyl-CoA + oxidized [electron-transfer flavoprotein] + H(+) = (2E)-tetracosenoyl-CoA + reduced [electron-transfer flavoprotein] [RHEA:47232]
